A KEGG organism pathway
Organism: Myxococcus xanthus (Prokaryotes > Bacteria > Myxococcota > Myxococcus)
Derived from the reference map by orthology, which does not show that the pathway is active here.

[Genes]
MXAN_1876: exonuclease [K02342; EC 2.7.7.7]
dnaE (MXAN_5844): DNA polymerase III, alpha subunit [K02337; EC 2.7.7.7]
MXAN_1933: DNA polymerase III, gamma and tau subunits, truncated [K02343; EC 2.7.7.7]
holB (MXAN_2800): DNA polymerase III, delta' subunit [K02341; EC 2.7.7.7]
holA (MXAN_2801): DNA polymerase III, delta subunit [K02340; EC 2.7.7.7]
dnaN (MXAN_0236): DNA polymerase III, beta subunit [K02338; EC 2.7.7.7]
dnaB (MXAN_5084): replicative DNA helicase [K02314; EC 5.6.2.3]
dnaG (MXAN_5203): DNA primase [K02316; EC 2.7.7.101]
ssb (MXAN_1071): single-strand binding protein [K03111]
rnhA (MXAN_2265): ribonuclease H [K03469; EC 3.1.26.4]
rnhA (MXAN_5728): ribonuclease H [K03469; EC 3.1.26.4]
rnhB (MXAN_2574): ribonuclease HII [K03470; EC 3.1.26.4]
polA (MXAN_3109): DNA polymerase I [K02335; EC 2.7.7.7]
ligA (MXAN_5637): DNA ligase, NAD-dependent [K01972; EC 6.5.1.2]
MXAN_1620: putative DNA polymerase II [K02319; EC 2.7.7.7]

This pathway is DNA replication - Myxococcus xanthus.
KEGG pathway mxa03030
Class: Genetic Information Processing > Replication and repair
